Path2Models BMID000000140817: Valine, leucine and isoleucine biosynthesis
Organism: Pseudomonas brassicacearum (strain NFM421)
24 reactions and 20 genes.
The model assigns no subsystems; reactions are grouped by the KEGG pathway of their KEGG reaction, so a group may be only a fragment of its pathway. Arrows are two-way because the pipeline did not curate directions.

- H2O + citraconate(2-) <=> D-erythro-3-methylmalate(2-) in the intracellular. R03898 (EC 4.2.1.35), encoded by PSEBR_a3867 or PSEBR_a3868.
- NADH(2-) + CO(2) + 2-oxobutanoate <=> D-erythro-3-methylmalate(2-) + NAD(+) in the intracellular. (2R,3S)-3-methylmalate:NAD+ oxidoreductase (EC 1.1.1.85, 1.1.1.n5), encoded by PSEBR_a3865.
- H(+) + NADH(2-) + NH4(+) + 4-methyl-2-oxopentanoate <=> L-leucine zwitterion + H2O + NAD(+) in the intracellular. L-leucine:NAD+ oxidoreductase (deaminating) (EC 1.4.1.9), encoded by PSEBR_a4692 or PSEBR_a3382.
- 4-methyl-2-oxopentanoate + L-glutamate <=> L-leucine zwitterion + 2-oxoglutarate in the intracellular. L-Leucine:2-oxoglutarate aminotransferase (EC 2.6.1.42, 2.6.1.6, 2.6.1.67), encoded by PSEBR_a3382 or PSEBR_a4692.
- 3-methyl-2-oxobutanoate + L-glutamate <=> L-valine zwitterion + 2-oxoglutarate in the intracellular. L-Valine:2-oxoglutarate aminotransferase (EC 2.6.1.42, 2.6.1.6), encoded by PSEBR_a3382 or PSEBR_a1629 or PSEBR_a4692.
- 2-oxoglutarate + L-isoleucine zwitterion <=> (S)-3-methyl-2-oxovalerate + L-glutamate in the intracellular. L-Isoleucine:2-oxoglutarate aminotransferase (EC 2.6.1.42, 2.6.1.67), encoded by PSEBR_a3382 or PSEBR_a4692.
- H2O + (S)-3-methyl-2-oxovalerate <=> (2R,3R)-2,3-dihydroxy-3-methylpentanoate in the intracellular. (R)-2,3-Dihydroxy-3-methylpentanoate hydro-lyase (EC 4.2.1.9), encoded by PSEBR_a2329 or PSEBR_a3266 or PSEBR_a5355.
- H(+) + (R)-3-hydroxy-3-methyl-2-oxopentanoate + NADPH <=> (2R,3R)-2,3-dihydroxy-3-methylpentanoate + NADP(+) in the intracellular. (R)-2,3-Dihydroxy-3-methylpentanoate:NADP+ oxidoreductase (isomerizing) (EC 1.1.1.86), encoded by PSEBR_a4792.
- H(+) + 3-hydroxy-3-methyl-2-oxobutanoate + NADPH <=> NADP(+) + 2,3-dihydroxy-3-methylbutanoate in the intracellular. (R)-2,3-Dihydroxy-3-methylbutanoate:NADP+ oxidoreductase (isomerizing) (EC 1.1.1.86), encoded by PSEBR_a4792.
- 2,3-dihydroxy-3-methylbutanoate <=> H2O + 3-methyl-2-oxobutanoate in the intracellular. 2,3-Dihydroxy-3-methylbutanoate hydro-lyase (EC 4.2.1.9), encoded by PSEBR_a2329 or PSEBR_a3266 or PSEBR_a5355.
- H2O + acetyl-CoA(4-) + 3-methyl-2-oxobutanoate <=> H(+) + CoA + (2S)-2-isopropylmalate(2-) in the intracellular. acetyl-CoA:3-methyl-2-oxobutanoate C-acetyltransferase (thioester-hydrolysing, carboxymethyl-forming) (EC 2.3.3.13, 4.1.3.12), encoded by PSEBR_a729 or PSEBR_a944.
- (2S)-2-isopropylmalate(2-) <=> 2-isopropylmaleate(2-) + H2O in the intracellular. 2-Isopropylmalate hydro-lyase (EC 4.2.1.33), encoded by PSEBR_a3867 or PSEBR_a3868.
- (2R,3S)-3-isopropylmalate(2-) <=> 2-isopropylmaleate(2-) + H2O in the intracellular. 3-Isopropylmalate hydro-lyase (EC 4.2.1.33), encoded by PSEBR_a3867 or PSEBR_a3868.
- 3-methyl-2-oxobutanoate + L-alanine zwitterion <=> L-valine zwitterion + pyruvate in the intracellular. L-Valine:pyruvate aminotransferase (EC 2.6.1.66), encoded by PSEBR_a1629 or PSEBR_a3382 or PSEBR_a4692.
- H(+) + 2-oxobutanoate + pyruvate <=> (S)-2-hydroxy-2-ethyl-3-oxobutanoate + CO(2) in the intracellular. pyruvate:2-oxobutanoate acetaldehydetransferase (decarboxylating) (EC 2.2.1.6, 4.1.3.18), encoded by PSEBR_a2343 or PSEBR_a4502 or PSEBR_a4793 or PSEBR_a4794.
- (S)-2-hydroxy-2-ethyl-3-oxobutanoate <=> (R)-3-hydroxy-3-methyl-2-oxopentanoate in the intracellular. (S)-2-Aceto-2-hydroxybutanoate:NADP+ oxidoreductase (isomerizing) (EC 1.1.1.86, 5.4.99.3), encoded by PSEBR_a4792.
- H(+) + 2 pyruvate <=> CO(2) + 2-acetyllactate in the intracellular. pyruvate:pyruvate acetaldehydetransferase (decarboxylating) (EC 2.2.1.6, 4.1.3.18), encoded by PSEBR_a2343 or PSEBR_a4502 or PSEBR_a4793 or PSEBR_a4794.
- 3-hydroxy-3-methyl-2-oxobutanoate <=> 2-acetyllactate in the intracellular. 2-Acetolactate methylmutase (EC 1.1.1.86, 5.4.99.3), encoded by PSEBR_a4792.
- H(+) + (2S)-2-isopropyl-3-oxosuccinate(2-) <=> CO(2) + 4-methyl-2-oxopentanoate in the intracellular. R01652 (EC 1.1.1.85), encoded by PSEBR_a3865.
- H(+) + NADH(2-) + NH4(+) + 3-methyl-2-oxobutanoate <=> L-valine zwitterion + H2O + NAD(+) in the intracellular. L-Valine:NAD+ oxidoreductase(deaminating) (EC 1.4.1.23, 1.4.1.9), encoded by PSEBR_a4692 or PSEBR_a1629 or PSEBR_a3382.
- H(+) + NADH(2-) + (2S)-2-isopropyl-3-oxosuccinate(2-) <=> NAD(+) + (2R,3S)-3-isopropylmalate(2-) in the intracellular. 3-Isopropylmalate:NAD+ oxidoreductase (EC 1.1.1.85), encoded by PSEBR_a3865.
- H2O + L-isoleucine zwitterion + NAD(+) <=> H(+) + NADH(2-) + NH4(+) + (S)-3-methyl-2-oxovalerate in the intracellular. L-Isoleucine:NAD+ oxidoreductase(deaminating) (EC 1.4.1.9), encoded by PSEBR_a4692 or PSEBR_a3382.
- NH4(+) + 2-oxobutanoate <=> L-threonine zwitterion in the intracellular. L-threonine ammonia-lyase (2-oxobutanoate-forming) (EC 4.3.1.19), encoded by PSEBR_a2478 or PSEBR_a249 or PSEBR_a3094 or PSEBR_a4655.
- H2O + citraconate(2-) <=> D-citramalate(2-) in the intracellular. (R)-2-Methylmalate hydro-lyase (EC 4.2.1.35), encoded by PSEBR_a3867 or PSEBR_a3868.

Genes: PSEBR_a2478, PSEBR_a249, PSEBR_a3094, PSEBR_a4655, PSEBR_a4692, PSEBR_a3382, PSEBR_a1629, PSEBR_a3867, PSEBR_a3868, PSEBR_a3865, PSEBR_a4792, PSEBR_a729, PSEBR_a944, PSEBR_a2329, PSEBR_a3266, PSEBR_a5355, PSEBR_a2343, PSEBR_a4502, PSEBR_a4793, PSEBR_a4794